Organism: Pleomassaria siparia CBS 279.74. Proteins placed by automatic annotation (unreviewed entries).

Other members. Genes: K504DRAFT_472169 (A0A6G1JX91)

Pathway: protein lipoylation via exogenous pathway (protein modification) in Pleomassaria siparia CBS 279.74.
